NADH dehydrogenase in gamma proteobacterium SS-5

Genome GCA_009497875.2 (Gammaproteobacteria); 14 of 15 orthologous groups present.

- NuoB, NADH:ubiquinone oxidoreductase 20 kD subunit (chain B) or related Fe-S oxidoreductase (COG0377; EC 7.1.1.2): D5125_00380 (QFY88058.1, 168 aa), D5125_00510 (QFY88084.1, 213 aa)
  a ubiquinone + NADH + 5 H(+)(in) = a ubiquinol + NAD(+) + 4 H(+)(out)
- NuoD, NADH:ubiquinone oxidoreductase 49 kD subunit (chain D) (COG0649; EC 7.1.1.2): D5125_00370 (QFY88057.1, 419 aa), D5125_00495 (QFY88081.1, 391 aa)
  a ubiquinone + NADH + 5 H(+)(in) = a ubiquinol + NAD(+) + 4 H(+)(out)
- NuoK, NADH:ubiquinone oxidoreductase subunit 11 or 4L (chain K) (COG0713; EC 7.1.1.2): D5125_00335 (QFY88051.1, 101 aa)
  a ubiquinone + NADH + 5 H(+)(in) = a ubiquinol + NAD(+) + 4 H(+)(out)
- NuoA, NADH:ubiquinone oxidoreductase subunit 3 (chain A) (COG0838; EC 7.1.1.2): D5125_00385 (QFY88059.1, 118 aa)
  a ubiquinone + NADH + 5 H(+)(in) = a ubiquinol + NAD(+) + 4 H(+)(out)
- NuoJ, NADH:ubiquinone oxidoreductase subunit 6 (chain J) (COG0839; EC 7.1.1.2): D5125_00340 (QFY88052.1, 199 aa)
  a ubiquinone + NADH + 5 H(+)(in) = a ubiquinol + NAD(+) + 4 H(+)(out)
- NuoC, NADH:ubiquinone oxidoreductase 27 kD subunit (chain C) (COG0852; EC 7.1.1.2): D5125_00375 (QFY91015.1, 234 aa), D5125_00500 (QFY88082.1, 176 aa)
  a ubiquinone + NADH + 5 H(+)(in) = a ubiquinol + NAD(+) + 4 H(+)(out)
- NuoH, NADH:ubiquinone oxidoreductase subunit 1 (chain H) (COG1005; EC 7.1.1.2): D5125_00350 (QFY91014.1, 348 aa)
  a ubiquinone + NADH + 5 H(+)(in) = a ubiquinol + NAD(+) + 4 H(+)(out)
- NuoN, NADH:ubiquinone oxidoreductase subunit 2 (chain N) (COG1007; EC 7.1.1.2): D5125_00320 (QFY88048.1, 476 aa)
  a ubiquinone + NADH + 5 H(+)(in) = a ubiquinol + NAD(+) + 4 H(+)(out)
- NuoM, NADH:ubiquinone oxidoreductase subunit 4 (chain M) (COG1008; EC 7.1.1.2): D5125_00325 (QFY88049.1, 504 aa)
  a ubiquinone + NADH + 5 H(+)(in) = a ubiquinol + NAD(+) + 4 H(+)(out)
- NuoL, Membrane H+-translocase/NADH:ubiquinone oxidoreductase subunit 5 (chain L)/Multisubunit Na+/H+ antiporter, MnhA subunit (COG1009; EC 7.1.1.2): D5125_00135 (QFY88013.1, 930 aa), D5125_00330 (QFY88050.1, 673 aa), D5125_00420 (QFY88066.1, 748 aa), D5125_01425 (QFY88242.1, 492 aa)
  a ubiquinone + NADH + 5 H(+)(in) = a ubiquinol + NAD(+) + 4 H(+)(out)
- NuoG, NADH dehydrogenase/NADH:ubiquinone oxidoreductase 75 kD subunit (chain G) (COG1034; EC 7.1.1.2): D5125_00355 (QFY88054.1, 777 aa), D5125_06745 (QFY89202.1, 240 aa)
  a ubiquinone + NADH + 5 H(+)(in) = a ubiquinol + NAD(+) + 4 H(+)(out)
- NuoI, Formate hydrogenlyase subunit 6/NADH:ubiquinone oxidoreductase 23 kD subunit (chain I) (COG1143; EC 7.1.1.2): D5125_00345 (QFY88053.1, 163 aa), D5125_00490 (QFY88080.1, 602 aa), D5125_01740 (QFY88301.1, 296 aa), D5125_09180 (QFY89644.1, 505 aa), D5125_09955 (QFY89786.1, 82 aa), D5125_12075 (QFY90160.1, 1193 aa)
  a ubiquinone + NADH + 5 H(+)(in) = a ubiquinol + NAD(+) + 4 H(+)(out)
- NuoF, NADH:ubiquinone oxidoreductase, NADH-binding 51 kD subunit (chain F) (COG1894; EC 7.1.1.2): D5125_00360 (QFY88055.1, 423 aa), D5125_06740 (QFY89201.1, 620 aa)
  a ubiquinone + NADH + 5 H(+)(in) = a ubiquinol + NAD(+) + 4 H(+)(out)
- NuoE, NADH:ubiquinone oxidoreductase 24 kD subunit (chain E) (COG1905; EC 7.1.1.2): D5125_00365 (QFY88056.1, 176 aa), D5125_06740 (QFY89201.1, 620 aa)
  a ubiquinone + NADH + 5 H(+)(in) = a ubiquinol + NAD(+) + 4 H(+)(out)
Not found in this genome: NDUFA12 (COG3761)
